Tetrahydrofolylpolyglutamate biosynthesis in Dissoconium aciculare CBS 342.82

Class: Cofactor biosynthesis. Proteins placed by automatic annotation (unreviewed entries).

Member: tetrahydrofolate synthase (EC 6.3.2.17). Genes: K489DRAFT_391734 (A0A6J3MHG3)
  (6S)-5,6,7,8-tetrahydrofolyl-(gamma-L-Glu)(n) + L-glutamate + ATP = (6S)-5,6,7,8-tetrahydrofolyl-(gamma-L-Glu)(n+1) + ADP + phosphate + H(+) [RHEA:10580]
Other members. Genes: K489DRAFT_295957 (A0A6J3LWS4)
